Pathway: Peroxisome - yeast - Aspergillus niger (black aspergilli)
KEGG pathway ang04149
Organism: Aspergillus niger (black aspergilli) (Eukaryotes > Fungi > Ascomycetes > Eurotiomycetes)
Genes are placed on KEGG's reference pathway by orthology. The organism may not use every step.
Only part of this genome's gene assignments is listed here.
Class: Cellular Processes > Transport and catabolism

## Genes
* An01g06110: uncharacterized protein [K00006; EC 1.1.1.8]
* An15g07390: uncharacterized protein [K00006; EC 1.1.1.8]
* An07g02160: malate dehydrogenase [K00026; EC 1.1.1.37]
* An11g07190: malate dehydrogenase [K00026; EC 1.1.1.37]
* An15g00070: malate dehydrogenase [K00026; EC 1.1.1.37]
* icdA (An02g12430): precursor of mitochondrial isocitrate dehydrogenase icdA-Aspergillus niger [K00031; EC 1.1.1.42]
* An05g01410: uncharacterized protein [K00232; EC 1.3.3.6]
* An08g04990: uncharacterized protein [K00624; EC 2.3.1.7]
* An18g01590: uncharacterized protein [K00624; EC 2.3.1.7]
* An02g07090: uncharacterized protein [K01551; EC 7.3.2.7, 7.3.-.-]
* An15g01860: malate synthase [K01638; EC 2.3.3.9]
* An15g00350: homoaconitate hydratase [K01705; EC 4.2.1.36]
* An14g00930: uncharacterized protein [K01760; EC 4.4.1.13]
* An09g06740: uncharacterized protein [K01897; EC 6.2.1.3]
* An16g05150: uncharacterized protein [K01897; EC 6.2.1.3]
* An01g01550: uncharacterized protein [K03781; EC 1.11.1.6]
* catR (An01g01820): catalase R catR-Aspergillus niger [K03781; EC 1.11.1.6]
* An02g02750: uncharacterized protein [K03781; EC 1.11.1.6]
* An03g05660: uncharacterized protein [K03781; EC 1.11.1.6]
* An08g08920: uncharacterized protein [K03781; EC 1.11.1.6]
* An09g03130: uncharacterized protein [K03781; EC 1.11.1.6]
* An12g10720: uncharacterized protein [K03781; EC 1.11.1.6]
* An14g00690: uncharacterized protein [K03781; EC 1.11.1.6]
* An14g07200: uncharacterized protein [K03781; EC 1.11.1.6]
* An18g04220: uncharacterized protein [K05863]
* An14g04870: uncharacterized protein [K06030; EC 3.6.5.-]
* An18g04150: uncharacterized protein [K06664; EC 2.3.2.27, 2.3.2.36]
* An18g04400: uncharacterized protein [K06944; EC 3.6.5.-]
* An01g11630: uncharacterized protein [K07342]
* An02g03320: uncharacterized protein [K07513; EC 2.3.1.16]
* An04g05720: uncharacterized protein [K07513; EC 2.3.1.16]
* An08g05400: uncharacterized protein [K07513; EC 2.3.1.16]
* An13g00590: uncharacterized protein [K07513; EC 2.3.1.16]
* An02g03330: uncharacterized protein [K08745; EC 6.2.1.-]
* An07g09190: uncharacterized protein [K08745; EC 6.2.1.-]
* An15g01950: uncharacterized protein [K08745; EC 6.2.1.-]
* An01g03820: uncharacterized protein [K09481]
* An03g04340: uncharacterized protein [K10956]
* An04g00760: uncharacterized protein [K12200]
* An16g07490: uncharacterized protein [K12261; EC 4.1.2.63]
* An15g02860: uncharacterized protein [K13237; EC 1.3.1.124]
* An07g00290: uncharacterized protein [K13239; EC 5.3.3.8]
* An15g01280: uncharacterized protein [K13239; EC 5.3.3.8]
* An16g02290: uncharacterized protein [K13239; EC 5.3.3.8]
* An07g10240: uncharacterized protein [K13335]
* An17g01440: uncharacterized protein [K13336]
* An02g06680: uncharacterized protein [K13337]
* An16g04880: uncharacterized protein [K13338; EC 3.6.4.-]
* An16g02010: uncharacterized protein [K13339; EC 3.6.4.-]
* An01g13690: uncharacterized protein [K13341]
* An16g07480: uncharacterized protein [K13342]
* An16g04020: uncharacterized protein [K13343]
* An16g07610: uncharacterized protein [K13344]
* An04g08740: uncharacterized protein [K13345]
* An13g00800: uncharacterized protein [K13346; EC 2.3.2.27]
* An01g04690: uncharacterized protein [K13354]
* An02g05230: uncharacterized protein [K13354]
* An09g06780: uncharacterized protein [K13354]
* An09g02390: uncharacterized protein [K14454; EC 2.6.1.1]
* An12g07870: uncharacterized protein [K14454; EC 2.6.1.1]
* An16g05570: uncharacterized protein [K14454; EC 2.6.1.1]
* An14g00990: uncharacterized protein [K14729; EC 4.2.1.-, 1.1.1.-]
* An01g03680: uncharacterized protein [K15628; EC 7.6.2.4]
* An08g05780: uncharacterized protein [K15628; EC 7.6.2.4]
* An03g06950: uncharacterized protein [K17065; EC 3.6.5.5]
* An17g01420: uncharacterized protein [K17279]
* An14g06000: uncharacterized protein [K17970]
* An01g06840: uncharacterized protein [K22133; EC 6.2.1.8]
* An04g02140: uncharacterized protein [K22138]
* An12g07510: uncharacterized protein [K22139]
